CTP biosynthesis via de novo pathway in Saccharobesus litoralis

Class: Pyrimidine metabolism. Proteins placed by automatic annotation (unreviewed entries).

Sub-pathway: UDP from UMP (UMPK route)
Step 1 of 1: UMP kinase (EC 2.7.4.22). Genes: pyrH (C2869_17760, A0A2S0VXY2)
  UMP + ATP = UDP + ADP [RHEA:24400]

Sub-pathway: CTP from UDP
Step 2 of 2: CTP synthase (glutamine hydrolyzing) (EC 6.3.4.2). Genes: pyrG (C2869_14550, A0A2S0VTN8)
  UTP + L-glutamine + ATP + H2O = CTP + L-glutamate + ADP + phosphate + 2 H(+) [RHEA:26426]
  L-glutamine + H2O = L-glutamate + NH4(+) [RHEA:15889]
  UTP + NH4(+) + ATP = CTP + ADP + phosphate + 2 H(+) [RHEA:16597]
